# Novobiocin biosynthesis - Comamonas thiooxydans
KEGG pathway ctt00401
Organism: Comamonas thiooxydans (Prokaryotes > Bacteria > Betaproteobacteria > Comamonas)
The steps and any description are KEGG's general ones. This genome's genes are matched to them by orthology.
Class: Metabolism > Biosynthesis of other secondary metabolites

Reactions
* L-Tyrosine <=> 3-(4-Hydroxyphenyl)pyruvate. L-Tyrosine + 2-Oxoglutarate <=> 3-(4-Hydroxyphenyl)pyruvate + L-Glutamate (R00734, EC 2.6.1.57, 2.6.1.9). Catalysed by histidinol-phosphate aminotransferase: CtCNB1_0172, CtCNB1_0717, CtCNB1_1851; aromatic-amino-acid transaminase: CtCNB1_2736.
* Prephenate => 3-(4-Hydroxyphenyl)pyruvate. Prephenate + NAD+ <=> 3-(4-Hydroxyphenyl)pyruvate + CO2 + NADH + H+ (R01728, EC 1.3.1.12). Catalysed by prephenate dehydrogenase: CtCNB1_1428.
